A KEGG organism pathway
Organism: Paenalkalicoccus suaedae (Prokaryotes > Bacteria > Bacilli > Paenalkalicoccus)
Projected from a reference pathway through KEGG orthologs, so not all of it need apply to this organism.

## Genes
- rpsA (FLK61_30640): 30S ribosomal protein S1 [K02945]
- rpsB (FLK61_32425): 30S ribosomal protein S2 [K02967]
- rpsC (FLK61_01180): 30S ribosomal protein S3 [K02982]
- rpsD (FLK61_36020): 30S ribosomal protein S4 [K02986]
- rpsE (FLK61_01235): 30S ribosomal protein S5 [K02988]
- FLK61_41710: 30S ribosomal protein S6 [K02990]
- rpsG (FLK61_01125): 30S ribosomal protein S7 [K02992]
- rpsH (FLK61_01220): 30S ribosomal protein S8 [K02994]
- rpsI (FLK61_23190): 30S ribosomal protein S9 [K02996]
- rpsJ (FLK61_01145): 30S ribosomal protein S10 [K02946]
- rpsK (FLK61_23150): 30S ribosomal protein S11 [K02948]
- rpsL (FLK61_01120): 30S ribosomal protein S12 [K02950]
- rpsM (FLK61_23145): 30S ribosomal protein S13 [K02952]
- FLK61_01215: type Z 30S ribosomal protein S14 [K02954]
- rpsN (FLK61_41070): 30S ribosomal protein S14 [K02954]
- rpsO (FLK61_32330): 30S ribosomal protein S15 [K02956]
- rpsP (FLK61_32700): 30S ribosomal protein S16 [K02959]
- rpsQ (FLK61_01195): 30S ribosomal protein S17 [K02961]
- FLK61_41700: 30S ribosomal protein S18 [K02963]
- rpsS (FLK61_01170): 30S ribosomal protein S19 [K02965]
- rpsT (FLK61_29365): 30S ribosomal protein S20 [K02968]
- FLK61_29430: 30S ribosomal protein S21 [K02970]
- rplA (FLK61_23080): 50S ribosomal protein L1 [K02863]
- rplB (FLK61_01165): 50S ribosomal protein L2 [K02886]
- rplC (FLK61_01150): 50S ribosomal protein L3 [K02906]
- rplD (FLK61_01155): 50S ribosomal protein L4 [K02926]
- rplE (FLK61_01210): 50S ribosomal protein L5 [K02931]
- rplF (FLK61_01225): 50S ribosomal protein L6 [K02933]
- rplL (FLK61_23090): 50S ribosomal protein L7/L12 [K02935]
- rplI (FLK61_41665): 50S ribosomal protein L9 [K02939]
- FLK61_23085: 50S ribosomal protein L10 [K02864]
- rplK (FLK61_23075): 50S ribosomal protein L11 [K02867]
- rplM (FLK61_23185): 50S ribosomal protein L13 [K02871]
- rplN (FLK61_01200): 50S ribosomal protein L14 [K02874]
- rplO (FLK61_01245): 50S ribosomal protein L15 [K02876]
- rplP (FLK61_01185): 50S ribosomal protein L16 [K02878]
- rplQ (FLK61_23160): 50S ribosomal protein L17 [K02879]
- rplR (FLK61_01230): 50S ribosomal protein L18 [K02881]
- rplS (FLK61_32675): 50S ribosomal protein L19 [K02884]
- rplT (FLK61_35710): 50S ribosomal protein L20 [K02887]
- rplU (FLK61_34775): 50S ribosomal protein L21 [K02888]
- rplV (FLK61_01175): 50S ribosomal protein L22 [K02890]
- rplW (FLK61_01160): 50S ribosomal protein L23 [K02892]
- rplX (FLK61_01205): 50S ribosomal protein L24 [K02895]
- FLK61_22800: 50S ribosomal protein L25/general stress protein Ctc [K02897]
- rpmA (FLK61_34765): 50S ribosomal protein L27 [K02899]
- FLK61_32805: 50S ribosomal protein L28 [K02902]
- rpmC (FLK61_01190): 50S ribosomal protein L29 [K02904]
- rpmD (FLK61_01240): 50S ribosomal protein L30 [K02907]
- FLK61_39905: type B 50S ribosomal protein L31 [K02909]
- rpmF (FLK61_33135): 50S ribosomal protein L32 [K02911]
- rpmG (FLK61_23060): 50S ribosomal protein L33 [K02913]
- rpmG (FLK61_29760): 50S ribosomal protein L33 [K02913]
- rpmH (FLK61_41790): 50S ribosomal protein L34 [K02914]
- rpmI (FLK61_35715): 50S ribosomal protein L35 [K02916]
- rpmJ (FLK61_23140): 50S ribosomal protein L36 [K02919]
- FLK61_23110: 50S ribosomal protein L7ae-like protein [K07590]
- FLK61_00460: 16S ribosomal RNA [K01977]
- FLK61_00475: 23S ribosomal RNA [K01980]
- rrf (FLK61_00915): 5S ribosomal RNA [K01985]

Name of this pathway: Ribosome - Paenalkalicoccus suaedae
KEGG pathway psua03010
Class: Genetic Information Processing > Translation
